EMBL GEMs Leptospira noguchii serovar Panama str CZ214: Lipids
Organism: Leptospira noguchii serovar Panama str CZ214
5 reactions and 2 genes.
The model file names no subsystems; reactions are grouped by the subsystem or pathway that their identifiers have in BiGG, VMH, KEGG or MetaCyc, so a group may be only a fragment of its pathway.

1. Acetyl CoA C acyltransferase  decanoyl CoA, EC 2.3.1.16
   Acetyl-CoA + Decanoyl CoA <=> 3-Oxododecanoyl-CoA + Coenzyme A  (cytosol)

2. Acetyl CoA C acyltransferase  dodecanoyl CoA
   Acetyl-CoA + Dodecanoyl CoA n C120CoA <=> 3-Oxotetradecanoyl-CoA + Coenzyme A  (cytosol)

3. Acyl CoA dehydrogenase  2 methylbutnoyl CoA, EC 1.3.99.2
   O2 + 2 2-Methylbutanoyl-CoA => 2 H2O + 2 Trans-2-Methylbut-2-enoyl-CoA  (cytosol)
   Genes: WP_002152868.1

4. Acyl CoA dehydrogenase  decanoyl CoA, EC 1.1.1, 1.3.99.3
   Nicotinamide adenine dinucleotide + Decanoyl CoA <=> Trans-Dec-2-enoyl-CoA + H+ + Nicotinamide adenine dinucleotide - reduced  (cytosol)
   Genes: WP_020980263.1

5. Acyl CoA dehydrogenase  dodecanoyl CoA
   Nicotinamide adenine dinucleotide + Dodecanoyl CoA n C120CoA <=> H+ + Nicotinamide adenine dinucleotide - reduced + Trans Dodec 2 enoyl CoA  (cytosol)
   Genes: WP_020980263.1